Cellular respiration > oxidative phosphorylation > ATP synthase complex > membrane MF0 subcomplex > subunit 6kDa/ATP6
Spirodela polyrhiza, MapMan bin assignment (MapMan store resource 545)

Identifier: 2.4.6.1.9
Parent bin: Cellular respiration > oxidative phosphorylation > ATP synthase complex > membrane MF0 subcomplex

Genes assigned to this bin (2):
- spipo29g0023000
- spipo23g0021800
